congenital facial palsy with ptosis and velopharyngeal dysfunction
Mus musculus, Rat Genome Database disease ontology annotations

A syndrome characterized by variable congenital nonprogressive bilateral facial palsy, velopharyngeal dysfunction, and ptosis, without limitation of ocular abduction, limb abnormalities, or impaired cognition that has material basis in heterozygous mutation in the TUBB6 gene on chromosome 18p11.

Identifier: DOID:0070743
Synonyms: FPVEPD; TUBB6-related condition
Parent terms: is a autosomal dominant disease; is a facial paralysis; is a syndrome
Evidence codes: ISO sequence orthology

Genes annotated directly (1):
- Tubb6 (tubulin, beta 6 class V): ISO from OMIM; ISO from ClinVar PMID:25741868
